Peroxisome - Candidatus Xiphinematobacter sp. Idaho Grape
KEGG pathway xii04146
Organism: Candidatus Xiphinematobacter sp. Idaho Grape (Prokaryotes > Bacteria > Verrucomicrobiota > Xiphinematobacter)
Derived from the reference map by orthology, which does not show that the pathway is active here.
Class: Cellular Processes > Transport and catabolism

Genes
  icd (AMD24_00030): Isocitrate dehydrogenase [NADP] [K00031; EC 1.1.1.42]
  sodA (AMD24_00087): Superoxide dismutase [Mn] [K04564; EC 1.15.1.1]
